Protein homeostasis > ubiquitin-proteasome system > membrane-associated protein degradation > ER-associated protein degradation (ERAD) > delivery to proteasome > ubiquitin-proteasome shuttle factor (RAD23)
Spirodela polyrhiza, MapMan bin assignment (MapMan store resource 545)

Identifier: 19.2.4.2.4.1
Parent bin: Protein homeostasis > ubiquitin-proteasome system > membrane-associated protein degradation > ER-associated protein degradation (ERAD) > delivery to proteasome

Genes assigned to this bin (4):
spipo15g0031500, spipo28g0014200, spipo2g0022600, spipo9g0049400
